# Protein biosynthesis > organelle machinery > plastidial ribosome > large ribosomal subunit proteome > component psRPL29

Organism: Brassica oleracea
Source: MapMan bin assignment (PLAZA 5.0)

Genes assigned to this bin (2):
- BolC3t18343H
- BolC2t12461H

Identifier: 17.7.2.1.25
Parent bin: Protein biosynthesis > organelle machinery > plastidial ribosome > large ribosomal subunit proteome
